# Protein modification > phosphorylation > TKL protein kinase superfamily > URK kinase families > protein kinase (URK-2)

Organism: Durio zibethinus
Source: MapMan bin assignment (PLAZA 5.0)

Genes assigned to this bin (1):
- Duzib251G0332

Identifier: 18.4.1.29.2
Parent bin: Protein modification > phosphorylation > TKL protein kinase superfamily > URK kinase families
